# Cell cycle organisation > mitosis and meiosis > meiotic recombination > meiotic crossover > class I interference-sensitive crossover pathway > SHOC1-PTD heterodimer

Organism: Oropetium thomaeum
Source: MapMan bin assignment (PLAZA 5.0)

Cell cycle organisation > mitosis and meiosis > meiotic recombination > meiotic crossover > class I interference-sensitive crossover pathway > SHOC1-PTD heterodimer > component PTD (3):
Ot_Chr5_g03706, Ot_Chr5_gn36202, Ot_Chr9_g25487

Cell cycle organisation > mitosis and meiosis > meiotic recombination > meiotic crossover > class I interference-sensitive crossover pathway > SHOC1-PTD heterodimer > endonuclease component SHOC1/ZIP2 (1):
Ot_Chr1_g02875

Identifier: 13.3.5.5.1.4
Parent bin: Cell cycle organisation > mitosis and meiosis > meiotic recombination > meiotic crossover > class I interference-sensitive crossover pathway
Child terms with annotated genes: Cell cycle organisation > mitosis and meiosis > meiotic recombination > meiotic crossover > class I interference-sensitive crossover pathway > SHOC1-PTD heterodimer > component PTD (3); Cell cycle organisation > mitosis and meiosis > meiotic recombination > meiotic crossover > class I interference-sensitive crossover pathway > SHOC1-PTD heterodimer > endonuclease component SHOC1/ZIP2 (1)
